# Coenzyme metabolism > phylloquinone biosynthesis > 1,4-dihydroxy-2-naphthoyl-CoA synthase (MenB/DHNS)

Organism: Miscanthus sinensis
Source: MapMan bin assignment (PLAZA 5.0)

Genes assigned to this bin (4):
Misin05G225800, Misin07G042000, MisinT254800, MisinT402200

Identifier: 7.14.5
Parent bin: Coenzyme metabolism > phylloquinone biosynthesis
